Organism: Bisgaardia hudsonensis. Proteins placed by automatic annotation (unreviewed entries).

Member: molybdopterin synthase (EC 2.8.1.12). Genes: EV697_102230 (A0A4R2N1D2)
  2 [molybdopterin-synthase sulfur-carrier protein]-C-terminal-Gly-aminoethanethioate + cyclic pyranopterin phosphate + H2O = molybdopterin + 2 [molybdopterin-synthase sulfur-carrier protein]-C-terminal Gly-Gly + 2 H(+) [RHEA:26333]
Member: molybdopterin adenylyltransferase (EC 2.7.7.75). Genes: EV697_101320 (A0A4R2N2X1)
  molybdopterin + ATP + H(+) = adenylyl-molybdopterin + diphosphate [RHEA:31331]
Member: molybdopterin molybdotransferase (EC 2.10.1.1). Genes: EV697_102227 (A0A4R2N1E4)
  adenylyl-molybdopterin + molybdate = Mo-molybdopterin + AMP + H(+) [RHEA:35047]
Member: GTP 3',8-cyclase (EC 4.1.99.22). Genes: moaA (EV697_102194, A0A4R2N180)
  GTP + AH2 + S-adenosyl-L-methionine = (8S)-3',8-cyclo-7,8-dihydroguanosine 5'-triphosphate + 5'-deoxyadenosine + L-methionine + A + H(+) [RHEA:49576]
Member: cyclic pyranopterin monophosphate synthase (EC 4.6.1.17). Genes: moaC (EV697_102195, A0A4R2N1C0)
  (8S)-3',8-cyclo-7,8-dihydroguanosine 5'-triphosphate = cyclic pyranopterin phosphate + diphosphate [RHEA:49580]
Other members. Genes: EV697_102229 (A0A4R2N1E1)

Pathway: molybdopterin biosynthesis (cofactor biosynthesis) in Bisgaardia hudsonensis.
